One subsystem of EMBL GEMs Clostridium bornimense type strain M2 40, a genome-scale metabolic model of Clostridium bornimense type strain M2 40: 101 reactions and 40 genes.
The model file names no subsystems; reactions are grouped by the subsystem or pathway that their identifiers have in BiGG, VMH, KEGG or MetaCyc, so a group may be only a fragment of its pathway.

reaction | equation | compartment | EC | gene rule | PMID
3-oxoacyl-[acyl-carrier-protein] reductase (n-C4:0) | Acetoacetyl-ACP + H+ + Nicotinamide adenine dinucleotide phosphate - reduced <-> (3R)-3-Hydroxyacyl-[acyl-carrier protein] + Nicotinamide adenine dinucleotide phosphate | cytosol | 1.1.1.100 | WP_044037338.1 or WP_044039561.1 or WP_084485351.1 | -
3-hydroxyacyl-[acyl-carrier-protein] dehydratase (n-C4:0) | (3R)-3-Hydroxyacyl-[acyl-carrier protein] -> But-2-enoyl-[acyl-carrier protein] + H2O | cytosol | 4.2.1.58 | WP_084485493.1 | -
Enoyl-[acyl-carrier-protein] reductase (NADH) (n-C4:0) | But-2-enoyl-[acyl-carrier protein] + H+ + Nicotinamide adenine dinucleotide - reduced -> Butyryl-ACP (n-C4:0ACP) + Nicotinamide adenine dinucleotide | cytosol | 2.3.1.- | WP_044039563.1 | -
3-oxoacyl-[acyl-carrier-protein] synthase (n-C6:0) | Butyryl-ACP (n-C4:0ACP) + H+ + Malonyl-[acyl-carrier protein] -> 3-Oxohexanoyl-[acyl-carrier protein] + Acyl carrier protein + CO2 | cytosol | 2.3.1.86 | WP_044039560.1 | -
3-oxoacyl-[acyl-carrier-protein] reductase (n-C6:0) | 3-Oxohexanoyl-[acyl-carrier protein] + H+ + Nicotinamide adenine dinucleotide phosphate - reduced <-> (R)-3-Hydroxyhexanoyl-[acyl-carrier protein] + Nicotinamide adenine dinucleotide phosphate | cytosol | 2.3.1.86 | WP_044037338.1 or WP_044039561.1 or WP_084485351.1 | -
3-hydroxyacyl-[acyl-carrier-protein] dehydratase (n-C6:0) | (R)-3-Hydroxyhexanoyl-[acyl-carrier protein] -> H2O + Trans-Hex-2-enoyl-[acyl-carrier protein] | cytosol | 4.2.1.59 | WP_084485493.1 | -
Enoyl-[acyl-carrier-protein] reductase (NADH) (n-C6:0) | H+ + Nicotinamide adenine dinucleotide - reduced + Trans-Hex-2-enoyl-[acyl-carrier protein] -> Hexanoyl-ACP (n-C6:0ACP) + Nicotinamide adenine dinucleotide | cytosol | 2.3.1.- | WP_044039563.1 | -
3-oxoacyl-[acyl-carrier-protein] synthase (n-C8:0) | H+ + Hexanoyl-ACP (n-C6:0ACP) + Malonyl-[acyl-carrier protein] -> 3-Oxooctanoyl-[acyl-carrier protein] + Acyl carrier protein + CO2 | cytosol | 2.3.1.86 | WP_044039560.1 | -
3-oxoacyl-[acyl-carrier-protein] reductase (n-C8:0) | 3-Oxooctanoyl-[acyl-carrier protein] + H+ + Nicotinamide adenine dinucleotide phosphate - reduced <-> (R)-3-Hydroxyoctanoyl-[acyl-carrier protein] + Nicotinamide adenine dinucleotide phosphate | cytosol | 2.3.1.86 | WP_044037338.1 or WP_044039561.1 or WP_084485351.1 | -
3-hydroxyacyl-[acyl-carrier-protein] dehydratase (n-C8:0) | (R)-3-Hydroxyoctanoyl-[acyl-carrier protein] -> H2O + Trans-Oct-2-enoyl-[acyl-carrier protein] | cytosol | 4.2.1.59 | WP_084485493.1 | -
Enoyl-[acyl-carrier-protein] reductase (NADH) (n-C8:0) | H+ + Nicotinamide adenine dinucleotide - reduced + Trans-Oct-2-enoyl-[acyl-carrier protein] -> Nicotinamide adenine dinucleotide + Octanoyl-ACP (n-C8:0ACP) | cytosol | 2.3.1.- | WP_044039563.1 | -
3-oxoacyl-[acyl-carrier-protein] synthase (n-C10:0) | H+ + Malonyl-[acyl-carrier protein] + Octanoyl-ACP (n-C8:0ACP) -> 3-Oxodecanoyl-[acyl-carrier protein] + Acyl carrier protein + CO2 | cytosol | 2.3.1.86 | WP_044039560.1 | -
3-oxoacyl-[acyl-carrier-protein] reductase (n-C10:0) | 3-Oxodecanoyl-[acyl-carrier protein] + H+ + Nicotinamide adenine dinucleotide phosphate - reduced <-> (R)-3-Hydroxydecanoyl-[acyl-carrier protein] + Nicotinamide adenine dinucleotide phosphate | cytosol | 2.3.1.86 | WP_044037338.1 or WP_044039561.1 or WP_084485351.1 | -
3-hydroxyacyl-[acyl-carrier-protein] dehydratase (n-C10:0) | (R)-3-Hydroxydecanoyl-[acyl-carrier protein] -> H2O + Trans-Dec-2-enoyl-[acyl-carrier protein] | cytosol | 4.2.1.59 | WP_084485493.1 | -
Enoyl-[acyl-carrier-protein] reductase (NADH) (n-C10:0) | H+ + Nicotinamide adenine dinucleotide - reduced + Trans-Dec-2-enoyl-[acyl-carrier protein] -> Decanoyl-ACP (n-C10:0ACP) + Nicotinamide adenine dinucleotide | cytosol | 2.3.1.- | WP_044039563.1 | -
3-oxoacyl-[acyl-carrier-protein] synthase (n-C12:0) | Decanoyl-ACP (n-C10:0ACP) + H+ + Malonyl-[acyl-carrier protein] -> 3-Oxododecanoyl-[acyl-carrier protein] + Acyl carrier protein + CO2 | cytosol | 2.3.1.86 | WP_044039560.1 | -
3-oxoacyl-[acyl-carrier-protein] reductase (n-C12:0) | 3-Oxododecanoyl-[acyl-carrier protein] + H+ + Nicotinamide adenine dinucleotide phosphate - reduced <-> (R)-3-Hydroxydodecanoyl-[acyl-carrier protein] + Nicotinamide adenine dinucleotide phosphate | cytosol | 2.3.1.86 | WP_044037338.1 or WP_044039561.1 or WP_084485351.1 | -
3-hydroxyacyl-[acyl-carrier-protein] dehydratase (n-C12:0) | (R)-3-Hydroxydodecanoyl-[acyl-carrier protein] -> H2O + Trans-Dodec-2-enoyl-[acyl-carrier protein] | cytosol | 4.2.1.59 | WP_084485493.1 | -
Enoyl-[acyl-carrier-protein] reductase (NADH) (n-C12:0) | H+ + Nicotinamide adenine dinucleotide - reduced + Trans-Dodec-2-enoyl-[acyl-carrier protein] -> Dodecanoyl-ACP (n-C12:0ACP) + Nicotinamide adenine dinucleotide | cytosol | 2.3.1.- | WP_044039563.1 | -
3-oxoacyl-[acyl-carrier-protein] synthase (n-C14:0) | Dodecanoyl-ACP (n-C12:0ACP) + H+ + Malonyl-[acyl-carrier protein] -> 3-Oxotetradecanoyl-[acyl-carrier protein] + Acyl carrier protein + CO2 | cytosol | 2.3.1.86 | WP_044039560.1 | -
3-oxoacyl-[acyl-carrier-protein] reductase (n-C14:0) | 3-Oxotetradecanoyl-[acyl-carrier protein] + H+ + Nicotinamide adenine dinucleotide phosphate - reduced <-> (R)-3-Hydroxytetradecanoyl-[acyl-carrier protein] + Nicotinamide adenine dinucleotide phosphate | cytosol | 2.3.1.86 | WP_044037338.1 or WP_044039561.1 or WP_084485351.1 | -
3-hydroxyacyl-[acyl-carrier-protein] dehydratase (n-C14:0) | (R)-3-Hydroxytetradecanoyl-[acyl-carrier protein] -> H2O + Trans-Tetradec-2-enoyl-[acyl-carrier protein] | cytosol | 4.2.1.59 | WP_084485493.1 | -
Enoyl-[acyl-carrier-protein] reductase (NADH) (n-C14:0) | H+ + Nicotinamide adenine dinucleotide - reduced + Trans-Tetradec-2-enoyl-[acyl-carrier protein] -> Myristoyl-ACP (n-C14:0ACP) + Nicotinamide adenine dinucleotide | cytosol | 2.3.1.- | WP_044039563.1 | -
3-oxoacyl-[acyl-carrier-protein] synthase (n-C16:0) | H+ + Malonyl-[acyl-carrier protein] + Myristoyl-ACP (n-C14:0ACP) -> 3-Oxohexadecanoyl-[acyl-carrier protein] + Acyl carrier protein + CO2 | cytosol | 2.3.1.86 | WP_044039560.1 | -
3-oxoacyl-[acyl-carrier-protein] reductase (n-C16:0) | 3-Oxohexadecanoyl-[acyl-carrier protein] + H+ + Nicotinamide adenine dinucleotide phosphate - reduced <-> R-3-hydroxypalmitoyl-[acyl-carrier protein] + Nicotinamide adenine dinucleotide phosphate | cytosol | 2.3.1.86 | WP_044037338.1 or WP_044039561.1 or WP_084485351.1 | -
3-hydroxyacyl-[acyl-carrier-protein] dehydratase (n-C16:0) | R-3-hydroxypalmitoyl-[acyl-carrier protein] -> H2O + Trans-Hexadec-2-enoyl-[acyl-carrier protein] | cytosol | 4.2.1.59 | WP_084485493.1 | -
Enoyl-[acyl-carrier-protein] reductase (NADH) (n-C16:0) | H+ + Nicotinamide adenine dinucleotide - reduced + Trans-Hexadec-2-enoyl-[acyl-carrier protein] -> Nicotinamide adenine dinucleotide + Palmitoyl-ACP (n-C16:0ACP) | cytosol | 1.3.1.9 | WP_044039563.1 | -
3-oxoacyl-[acyl-carrier-protein] synthase (n-C18:0) | H+ + Malonyl-[acyl-carrier protein] + Palmitoyl-ACP (n-C16:0ACP) -> 3-Oxooctadecanoyl-[acyl-carrier protein] + Acyl carrier protein + CO2 | cytosol | 2.3.1.41 | WP_044039560.1 | -
3-oxoacyl-[acyl-carrier-protein] reductase (n-C18:0) | 3-Oxooctadecanoyl-[acyl-carrier protein] + H+ + Nicotinamide adenine dinucleotide phosphate - reduced <-> (R)-3-Hydroxyoctadecanoyl-[acyl-carrier protein] + Nicotinamide adenine dinucleotide phosphate | cytosol | 1.1.1.100 | WP_044037338.1 or WP_044039561.1 or WP_084485351.1 | -
3-hydroxyacyl-[acyl-carrier-protein] dehydratase (n-C18:0) | (R)-3-Hydroxyoctadecanoyl-[acyl-carrier protein] -> H2O + Trans-octadec-2-enoyl-[acyl-carrier protein] | cytosol | 4.2.1.61 | WP_084485493.1 | -
Enoyl-[acyl-carrier-protein] reductase (NADH) (n-C18:0) | H+ + Nicotinamide adenine dinucleotide - reduced + Trans-octadec-2-enoyl-[acyl-carrier protein] -> Nicotinamide adenine dinucleotide + Octadecanoyl-ACP (n-C18:0ACP) | cytosol | 1.3.1.9 | WP_044039563.1 | -
Acyl-[acyl-carrier-protein] synthetase  (n-C18:0) | Acyl carrier protein + ATP + Octadecanoate (n-C18:0) -> AMP + Octadecanoyl-ACP (n-C18:0ACP) + Diphosphate | cytosol | 6.2.1.20 | - | -
Trans-2-decenoyl-ACP isomerase | Trans-Dec-2-enoyl-[acyl-carrier protein] <-> Cis-dec-3-enoyl-[acyl-carrier protein] (n-C10:1) | cytosol | - | - | -
3-oxoacyl-[acyl-carrier-protein] synthase (n-C12:1) | Cis-dec-3-enoyl-[acyl-carrier protein] (n-C10:1) + H+ + Malonyl-[acyl-carrier protein] -> 3-oxo-cis-dodec-5-enoyl-[acyl-carrier protein] + Acyl carrier protein + CO2 | cytosol | 2.3.1.41 | WP_044039560.1 | -
3-oxoacyl-[acyl-carrier-protein] reductase (n-C12:1) | 3-oxo-cis-dodec-5-enoyl-[acyl-carrier protein] + H+ + Nicotinamide adenine dinucleotide phosphate - reduced -> (R)-3-hydroxy-cis-dodec-5-enoyl-[acyl-carrier protein] + Nicotinamide adenine dinucleotide phosphate | cytosol | 1.1.1.100 | WP_044037338.1 or WP_044039561.1 or WP_084485351.1 | -
3-hydroxyacyl-[acyl-carrier-protein] dehydratase (n-C12:1) | (R)-3-hydroxy-cis-dodec-5-enoyl-[acyl-carrier protein] -> H2O + Trans-3-cis-5-dodecenoyl-[acyl-carrier protein] | cytosol | 4.2.1.61 | WP_084485493.1 | -
Enoyl-[acyl-carrier-protein] reductase (NADH) (n-C12:1) | H+ + Nicotinamide adenine dinucleotide - reduced + Trans-3-cis-5-dodecenoyl-[acyl-carrier protein] -> Cis-dodec-5-enoyl-[acyl-carrier protein] (n-C12:1) + Nicotinamide adenine dinucleotide | cytosol | 1.3.1.9 | WP_044039563.1 | -
3-oxoacyl-[acyl-carrier-protein] synthase (n-C14:1) | Cis-dodec-5-enoyl-[acyl-carrier protein] (n-C12:1) + H+ + Malonyl-[acyl-carrier protein] -> 3-oxo-cis-myristol-7-eoyl-[acyl-carrier protein] + Acyl carrier protein + CO2 | cytosol | 2.3.1.41 | WP_044039560.1 | -
3-oxoacyl-[acyl-carrier-protein] reductase (n-C14:1) | 3-oxo-cis-myristol-7-eoyl-[acyl-carrier protein] + H+ + Nicotinamide adenine dinucleotide phosphate - reduced -> (R)-3-hydroxy-cis-myristol-7-eoyl-[acyl-carrier protein] + Nicotinamide adenine dinucleotide phosphate | cytosol | 1.1.1.100 | WP_044037338.1 or WP_044039561.1 or WP_084485351.1 | -
3-hydroxyacyl-[acyl-carrier-protein] dehydratase (n-C14:1) | (R)-3-hydroxy-cis-myristol-7-eoyl-[acyl-carrier protein] -> H2O + Trans-3-cis-7-myristoleoyl-[acyl-carrier protein] | cytosol | 4.2.1.61 | WP_084485493.1 | -
Enoyl-[acyl-carrier-protein] reductase (NADH) (n-C14:1) | H+ + Nicotinamide adenine dinucleotide - reduced + Trans-3-cis-7-myristoleoyl-[acyl-carrier protein] -> Nicotinamide adenine dinucleotide + Cis-tetradec-7-enoyl-[acyl-carrier protein] (n-C14:1) | cytosol | 1.3.1.9 | WP_044039563.1 | -
3-oxoacyl-[acyl-carrier-protein] synthase (n-C16:1) | H+ + Malonyl-[acyl-carrier protein] + Cis-tetradec-7-enoyl-[acyl-carrier protein] (n-C14:1) -> 3-oxo-cis-palm-9-eoyl-[acyl-carrier protein] + Acyl carrier protein + CO2 | cytosol | 2.3.1.41 | WP_044039560.1 | -
3-oxoacyl-[acyl-carrier-protein] reductase (n-C16:1) | 3-oxo-cis-palm-9-eoyl-[acyl-carrier protein] + H+ + Nicotinamide adenine dinucleotide phosphate - reduced -> (R)-3-hydroxy-cis-palm-9-eoyl-[acyl-carrier protein] + Nicotinamide adenine dinucleotide phosphate | cytosol | 1.1.1.100 | WP_044037338.1 or WP_044039561.1 or WP_084485351.1 | -
3-hydroxyacyl-[acyl-carrier-protein] dehydratase (n-C16:1) | (R)-3-hydroxy-cis-palm-9-eoyl-[acyl-carrier protein] -> H2O + Trans-3-cis-9-palmitoleoyl-[acyl-carrier protein] | cytosol | 4.2.1.61 | WP_084485493.1 | -
Enoyl-[acyl-carrier-protein] reductase (NADH) (n-C16:1) | H+ + Nicotinamide adenine dinucleotide - reduced + Trans-3-cis-9-palmitoleoyl-[acyl-carrier protein] -> Cis-hexadec-9-enoyl-[acyl-carrier protein] (n-C16:1) + Nicotinamide adenine dinucleotide | cytosol | 1.3.1.9 | WP_044039563.1 | -
3-oxoacyl-[acyl-carrier-protein] synthase (n-C18:1) | H+ + Cis-hexadec-9-enoyl-[acyl-carrier protein] (n-C16:1) + Malonyl-[acyl-carrier protein] -> 3-oxo-cis-vacc-11-enoyl-[acyl-carrier protein] + Acyl carrier protein + CO2 | cytosol | 2.3.1.179 | WP_044039560.1 | -
3-oxoacyl-[acyl-carrier-protein] reductase (n-C18:1) | 3-oxo-cis-vacc-11-enoyl-[acyl-carrier protein] + H+ + Nicotinamide adenine dinucleotide phosphate - reduced -> (R)-3-hydroxy-cis-vacc-11-enoyl-[acyl-carrier protein] + Nicotinamide adenine dinucleotide phosphate | cytosol | 1.1.1.100 | WP_044037338.1 or WP_044039561.1 or WP_084485351.1 | -
3-hydroxyacyl-[acyl-carrier-protein] dehydratase (n-C18:1) | (R)-3-hydroxy-cis-vacc-11-enoyl-[acyl-carrier protein] -> H2O + Trans-3-cis-11-vacceoyl-[acyl-carrier protein] | cytosol | 4.2.1.61 | WP_084485493.1 | -
Enoyl-[acyl-carrier-protein] reductase (NADH) (n-C18:1) | H+ + Nicotinamide adenine dinucleotide - reduced + Trans-3-cis-11-vacceoyl-[acyl-carrier protein] -> Nicotinamide adenine dinucleotide + Cis-octadec-11-enoyl-[acyl-carrier protein] (n-C18:1) | cytosol | 1.3.1.9 | WP_044039563.1 | -
D-alanine-D-alanine ligase (reversible) | 2 D-Alanine + ATP <-> ADP + D-Alanyl-D-alanine + H+ + Phosphate | cytosol | 6.3.2.4 | WP_044037003.1 or WP_044039259.1 | -
UDP-N-acetylmuramoyl-L-alanyl-D-glutamyl-meso-2,6-diaminopimeloyl-D-alanyl-D-alanine synthetase | D-Alanyl-D-alanine + ATP + UDP-N-acetylmuramoyl-L-alanyl-D-gamma-glutamyl-meso-2,6-diaminopimelate -> ADP + H+ + Phosphate + UDP-N-acetylmuramoyl-L-alanyl-D-glutamyl-meso-2,6-diaminopimeloyl-D-alanyl-D-alanine | cytosol | 6.3.2.10 | WP_044038116.1 | -
Phospho-N-acetylmuramoyl-pentapeptide-transferase (meso-2,6-diaminopimelate) | Undecaprenyl phosphate + UDP-N-acetylmuramoyl-L-alanyl-D-glutamyl-meso-2,6-diaminopimeloyl-D-alanyl-D-alanine -> Undecaprenyl-diphospho-N-acetylmuramoyl-L-alanyl-D-glutamyl-meso-2,6-diaminopimeloyl-D-alanyl-D-alanine + UMP | cytosol | 2.7.8.13 | WP_044038114.1 | -
UDP-N-acetylglucosamine-N-acetylmuramyl-(pentapeptide)pyrophosphoryl-undecaprenol N-acetylglucosamine transferase | UDP-N-acetyl-D-glucosamine + Undecaprenyl-diphospho-N-acetylmuramoyl-L-alanyl-D-glutamyl-meso-2,6-diaminopimeloyl-D-alanyl-D-alanine -> H+ + Undecaprenyl-diphospho-N-acetylmuramoyl-(N-acetylglucosamine)-L-ala-D-glu-meso-2,6-diaminopimeloyl-D-ala-D-ala + UDP | cytosol | 2.4.1.227 | WP_044038009.1 or WP_044039260.1 | -
PBP substrate translocator | Undecaprenyl-diphospho-N-acetylmuramoyl-(N-acetylglucosamine)-L-ala-D-glu-meso-2,6-diaminopimeloyl-D-ala-D-ala [cytosol] <-> Undecaprenyl-diphospho-N-acetylmuramoyl-(N-acetylglucosamine)-L-ala-D-glu-meso-2,6-diaminopimeloyl-D-ala-D-ala [extracellular space] | several | - | WP_044038101.1 | -
Murein polymerizing transglycosylase 2 (three linked units) | Two linked disacharide pentapeptide murein units (uncrosslinked, middle of chain) + Undecaprenyl-diphospho-N-acetylmuramoyl-(N-acetylglucosamine)-L-ala-D-glu-meso-2,6-diaminopimeloyl-D-ala-D-ala -> H+ + Three linked disacharide pentapeptide murein units (uncrosslinked, middle of chain) + Undecaprenyl diphosphate | extracellular space | - | WP_051483796.1 | -
Murein crosslinking transpeptidase 1A:(A2pm->D-ala) (periplasm) | Three linked disacharide pentapeptide murein units (uncrosslinked, middle of chain) -> 2 D-Alanine + Three disacharide linked murein units (pentapeptide crosslinked tetrapeptide (A2pm->D-ala) tetrapeptide corsslinked tetrapeptide (A2pm->D-ala)) (middle of chain) | extracellular space | - | WP_051483749.1 or WP_051483796.1 | -
Murein D,D-carboxypeptidase (murein5px4px4p) (periplasm) | H2O + Three disacharide linked murein units (pentapeptide crosslinked tetrapeptide (A2pm->D-ala) tetrapeptide corsslinked tetrapeptide (A2pm->D-ala)) (middle of chain) -> D-Alanine + Three disacharide linked murein units (tetrapeptide crosslinked tetrapeptide (A2pm->D-ala) & tetrapeptide corsslinked tetrapeptide (A2pm->D-ala)) (middle of chain) | extracellular space | 3.4.16.4 | WP_044037964.1 or WP_044037972.1 | -
Undecaprenyl-diphosphatase (periplasm) | H2O + Undecaprenyl diphosphate -> H+ + Phosphate + Undecaprenyl phosphate | extracellular space | - | WP_044039796.1 | -
Murein polymerizing transglycosylase | 2 Undecaprenyl-diphospho-N-acetylmuramoyl-(N-acetylglucosamine)-L-ala-D-glu-meso-2,6-diaminopimeloyl-D-ala-D-ala -> 2 H+ + Two linked disacharide pentapeptide murein units (uncrosslinked, middle of chain) + 2 Undecaprenyl diphosphate | extracellular space | - | WP_051483796.1 | -
Murein crosslinking transpeptidase 1A:(A2pm->D-ala) (periplasm) | Two linked disacharide pentapeptide murein units (uncrosslinked, middle of chain) -> D-Alanine + Two disacharide linked murein units, pentapeptide crosslinked tetrapeptide (A2pm->D-ala) (middle of chain) | extracellular space | - | WP_051483749.1 or WP_051483796.1 | -
Murein D,D-carboxypeptidase (murein5px4p) (periplasm) | H2O + Two disacharide linked murein units, pentapeptide crosslinked tetrapeptide (A2pm->D-ala) (middle of chain) -> D-Alanine + Two disacharide linked murein units, tetrapeptide corsslinked tetrapeptide (A2pm->D-ala) (middle of chain) | extracellular space | 3.4.16.4 | WP_044037964.1 or WP_044037972.1 | -
Murein crosslinking transpeptidase 1B:(A2pm->A2pm) (periplasm) | Two linked disacharide pentapeptide murein units (uncrosslinked, middle of chain) -> D-Alanyl-D-alanine + Two disacharide linked murein units, pentapeptide corsslinked tripeptide (A2pm->A2pm) (middle of chain) | extracellular space | - | WP_051483796.1 | -
Murein D,D-carboxypeptidase (murein5p5p) (periplasm) | H2O + Two linked disacharide pentapeptide murein units (uncrosslinked, middle of chain) -> D-Alanine + Two linked disacharide pentapeptide and tetrapeptide murein units (uncrosslinked, middle of chain) | extracellular space | 3.4.16.4 | WP_044037964.1 or WP_044037972.1 | -
Murein D,D-carboxypeptidase (murein5p4p) (periplasm) | H2O + Two linked disacharide pentapeptide and tetrapeptide murein units (uncrosslinked, middle of chain) -> D-Alanine + Two linked disacharide tetrapeptide murein units (uncrosslinked, middle of chain) | extracellular space | 3.4.16.4 | WP_044037964.1 or WP_044037972.1 | -
Fatty-acid-CoA thioesterase (octanoate) | H2O + Octanoyl-CoA (n-C8:0CoA) -> Coenzyme A + H+ + Octanoate (n-C8:0) | cytosol | - | - | -
Fatty-acid-CoA ligase (dodecanoate transport via vectoral Co-A coupling) | ATP [cytosol] + Coenzyme A [cytosol] + Dodecanoate (n-C12:0) [periplasm] + H+ [periplasm] -> AMP [cytosol] + Dodecanoyl-CoA (n-C12:0CoA) [cytosol] + H+ [cytosol] + Diphosphate [cytosol] | several | - | WP_051483701.1 | -
Fatty-acid-CoA ligase (tetradecanoate transport via vectoral Co-A coupling) | ATP [cytosol] + Coenzyme A [cytosol] + H+ [periplasm] + Tetradecanoate (n-C14:0) [periplasm] -> AMP [cytosol] + H+ [cytosol] + Diphosphate [cytosol] + Tetradecanoyl-CoA (n-C14:0CoA) [cytosol] | several | - | WP_051483701.1 | -
Fatty-acid-CoA ligase (tetradecenoate transport via vectoral Co-A coupling) | ATP [cytosol] + Coenzyme A [cytosol] + H+ [periplasm] + Tetradecenoate (n-C14:1) [periplasm] -> AMP [cytosol] + H+ [cytosol] + Diphosphate [cytosol] + Tetradecenoyl-CoA (n-C14:1CoA) [cytosol] | several | - | WP_051483701.1 | -
Fatty-acid-CoA thioesterase (tetradecenoate) | H2O + Tetradecenoyl-CoA (n-C14:1CoA) -> Coenzyme A + H+ + Tetradecenoate (n-C14:1) | cytosol | - | - | -
Fatty-acid-CoA ligase (hexadecanoate transport via vectoral Co-A coupling) | ATP [cytosol] + Coenzyme A [cytosol] + H+ [periplasm] + Hexadecanoate (n-C16:0) [periplasm] -> AMP [cytosol] + H+ [cytosol] + Palmitoyl-CoA (n-C16:0CoA) [cytosol] + Diphosphate [cytosol] | several | - | WP_051483701.1 | -
Fatty-acid-CoA thioesterase (hexadecanoate) | H2O + Palmitoyl-CoA (n-C16:0CoA) -> Coenzyme A + H+ + Hexadecanoate (n-C16:0) | cytosol | 3.1.2.22 | - | -
Fatty-acid-CoA ligase (hexadecenoate transport via vectoral Co-A coupling) | ATP [cytosol] + Coenzyme A [cytosol] + H+ [periplasm] + Hexadecenoate (n-C16:1) [periplasm] -> AMP [cytosol] + H+ [cytosol] + Hexadecenoyl-CoA (n-C16:1CoA) [cytosol] + Diphosphate [cytosol] | several | - | WP_051483701.1 | -
Fatty-acid-CoA ligase (octadecanoate transport via vectoral Co-A coupling) | ATP [cytosol] + Coenzyme A [cytosol] + H+ [periplasm] + Octadecanoate (n-C18:0) [periplasm] -> AMP [cytosol] + H+ [cytosol] + Diphosphate [cytosol] + Stearoyl-CoA (n-C18:0CoA) [cytosol] | several | - | WP_051483701.1 | -
Fatty-acid-CoA thioesterase (octadecanoate) | H2O + Stearoyl-CoA (n-C18:0CoA) -> Coenzyme A + H+ + Octadecanoate (n-C18:0) | cytosol | 3.1.2.2 | - | -
Fatty-acid-CoA ligase (octadecenoate transport via vectoral Co-A coupling) | ATP [cytosol] + Coenzyme A [cytosol] + H+ [periplasm] + Octadecenoate (n-C18:1) [periplasm] -> AMP [cytosol] + H+ [cytosol] + Octadecenoyl-CoA (n-C18:1CoA) [cytosol] + Diphosphate [cytosol] | several | - | WP_051483701.1 | -
Fatty-acid-CoA ligase (hexanoate transport via vectoral Co-A coupling) | ATP [cytosol] + Coenzyme A [cytosol] + H+ [periplasm] + Hexanoate (n-C6:0) [periplasm] -> AMP [cytosol] + H+ [cytosol] + Hexanoyl-CoA (n-C6:0CoA) [cytosol] + Diphosphate [cytosol] | several | - | WP_051483701.1 | -
Fatty-acid-CoA thioesterase (hexanoate) | H2O + Hexanoyl-CoA (n-C6:0CoA) -> Coenzyme A + H+ + Hexanoate (n-C6:0) | cytosol | - | - | -
Glucosamine-1-phosphate N-acetyltransferase | Acetyl-CoA + D-Glucosamine 1-phosphate -> N-Acetyl-D-glucosamine 1-phosphate + Coenzyme A + H+ | cytosol | 2.3.1.157 | WP_044039458.1 | -
UDP-N-acetylglucosamine diphosphorylase | N-Acetyl-D-glucosamine 1-phosphate + H+ + UTP -> Diphosphate + UDP-N-acetyl-D-glucosamine | cytosol | 2.7.7.23 | WP_044039458.1 | -
UDP-N-acetylglucosamine 1-carboxyvinyltransferase | Phosphoenolpyruvate + UDP-N-acetyl-D-glucosamine -> Phosphate + UDP-N-acetyl-3-O-(1-carboxyvinyl)-D-glucosamine | cytosol | 2.5.1.7 | WP_044039204.1 or WP_044039546.1 | -
UDP-N-acetylenolpyruvoylglucosamine reductase | H+ + Nicotinamide adenine dinucleotide phosphate - reduced + UDP-N-acetyl-3-O-(1-carboxyvinyl)-D-glucosamine -> Nicotinamide adenine dinucleotide phosphate + UDP-N-acetylmuramate | cytosol | 1.3.1.98 | WP_044036192.1 | -
UDP-N-acetylmuramoyl-L-alanine synthetase | L-Alanine + ATP + UDP-N-acetylmuramate -> ADP + H+ + Phosphate + UDP-N-acetylmuramoyl-L-alanine | cytosol | 6.3.2.8 | WP_044039461.1 | -
UDP-N-acetylmuramoyl-L-alanyl-D-glutamate synthetase | ATP + D-Glutamate + UDP-N-acetylmuramoyl-L-alanine -> ADP + H+ + Phosphate + UDP-N-acetylmuramoyl-L-alanyl-D-glutamate | cytosol | 6.3.2.9 | WP_044039425.1 | -
UDP-N-acetylmuramoyl-L-alanyl-D-glutamyl-meso-2,6-diaminopimelate synthetase | Meso-2,6-Diaminoheptanedioate + ATP + UDP-N-acetylmuramoyl-L-alanyl-D-glutamate -> ADP + H+ + Phosphate + UDP-N-acetylmuramoyl-L-alanyl-D-gamma-glutamyl-meso-2,6-diaminopimelate | cytosol | 6.3.2.13 | WP_044038118.1 or WP_084485384.1 | -
Alpha-D-glucose cytidylyltransferase | CTP + D-Glucose 1-phosphate + H+ <-> Diphosphate + CDP-glucose | cytosol | 2.7.7.33 | - | -
CDP glucose 4 6 dehydratase | CDP-glucose -> H2O + CDP-4-dehydro-6-deoxy-D-glucose | cytosol | 4.2.1.45 | - | -
CDP 4 dehydro 6 deoxyglucose reductase | H+ + Nicotinamide adenine dinucleotide - reduced + CDP-4-dehydro-6-deoxy-D-glucose -> H2O + Nicotinamide adenine dinucleotide + CDP-4-dehydro-3-6-dideoxy-D-glucose | cytosol | - | - | -
CDP abequose synthase | H+ + Nicotinamide adenine dinucleotide - reduced + CDP-4-dehydro-3-6-dideoxy-D-glucose -> Nicotinamide adenine dinucleotide + CDP-abequose | cytosol | - | - | -
Glucose-1-phosphate thymidylyltransferase | DTTP + D-Glucose 1-phosphate + H+ -> DTDPglucose + Diphosphate | cytosol | 2.7.7.24 | WP_044039338.1 or WP_084485483.1 | -
DTDPglucose 4,6-dehydratase | DTDPglucose -> DTDP-4-dehydro-6-deoxy-D-glucose + H2O | cytosol | 4.2.1.46 | WP_044038218.1 or WP_044039337.1 | -
DTDP-4-dehydrorhamnose 3,5-epimerase | DTDP-4-dehydro-6-deoxy-D-glucose -> DTDP-4-dehydro-6-deoxy-L-mannose | cytosol | 5.1.3.13 | WP_044039336.1 | -
DTDP-4-dehydrorhamnose reductase | DTDP-4-dehydro-6-deoxy-L-mannose + H+ + Nicotinamide adenine dinucleotide phosphate - reduced -> DTDP-L-rhamnose + Nicotinamide adenine dinucleotide phosphate | cytosol | 1.1.1.133 | WP_044038938.1 | -
UTP-glucose-1-phosphate uridylyltransferase (irreversible) | D-Glucose 1-phosphate + H+ + UTP -> Diphosphate + UDPglucose | cytosol | 2.7.7.9 | WP_044038942.1 | -
UDPglucose 6-dehydrogenase | H2O + 2 Nicotinamide adenine dinucleotide + UDPglucose -> 3 H+ + 2 Nicotinamide adenine dinucleotide - reduced + UDP-D-glucuronate | cytosol | 1.1.1.22 | WP_044038965.1 | -
Glutamine-fructose-6-phosphate transaminase | D-Fructose 6-phosphate + L-Glutamine -> D-Glucosamine 6-phosphate + L-Glutamate | cytosol | 2.6.1.16 | WP_044037571.1 | -
Phosphoglucosamine mutase | D-Glucosamine 1-phosphate <-> D-Glucosamine 6-phosphate | cytosol | 5.4.2.10 | WP_044039339.1 | -
Glutamate racemase | D-Glutamate <-> L-Glutamate | cytosol | 5.1.1.3 | WP_044039483.1 | -
Mannose-1-phosphate guanylyltransferase (GDP) | GDP + H+ + D-Mannose 1-phosphate -> GDP-D-mannose + Phosphate | cytosol | 2.7.7.22 | WP_044039277.1 | -
Murein D,D-carboxypeptidase (murein5p3p) (periplasm) | H2O + Two linked disacharide pentapeptide and tripeptide murein units (uncrosslinked, middle of chain) -> D-Alanine + Two linked disacharide tetrapeptide and tripeptide murein units (uncrosslinked, middle of chain) | extracellular space | 3.4.16.4 | WP_044037964.1 or WP_044037972.1 | -
O-antigen Acetyl-Transferase | Acetyl-CoA + Undecaprenyl diphosphate galactose-rhamnose-mannose-abequose -> Coenzyme A + Undecaprenyl diphosphate galactose-rhamnose-mannose-abequose-acetyl | cytosol | - | - | -
Undecaprenyl-diphosphatase | H2O + Undecaprenyl diphosphate -> H+ + Phosphate + Undecaprenyl phosphate | cytosol | - | WP_044036058.1 or WP_044039796.1 | -

Subsystem: Cell Envelope Biosynthesis